Organism: Profundibacter amoris BAR1, genome GCF_003544895.1 (Alphaproteobacteria); 2 of 2 orthologous groups of one pathway present.

- AdhE, Succinate-semialdehyde dehydrogenase (COG1012; EC 1.2.1.16): BAR1_RS04065 (WP_118941836.1, 461 aa), BAR1_RS06920 (WP_118942343.1, 478 aa), BAR1_RS08955 (WP_118942704.1, 503 aa), BAR1_RS10090 (WP_118942904.1, 499 aa), BAR1_RS11165 (WP_118943093.1, 484 aa), BAR1_RS11970 (WP_118943232.1, 503 aa), BAR1_RS11990 (WP_118944463.1, 488 aa), BAR1_RS14620 (WP_118943708.1, 783 aa), BAR1_RS14655 (WP_118943715.1, 478 aa), BAR1_RS15880 (WP_118943933.1, 483 aa), BAR1_RS15915 (WP_118943939.1, 492 aa), BAR1_RS16485 (WP_118944040.1, 675 aa)
  (1) succinate semialdehyde + NADP(+) + H2O = succinate + NADPH + 2 H(+). (2) succinate semialdehyde + NAD(+) + H2O = succinate + NADH + 2 H(+)
- PutA, Proline dehydrogenase (COG0506; EC 1.5.5.2): BAR1_RS04040 (WP_118941832.1, 1139 aa), BAR1_RS11575 (WP_162891768.1, 318 aa)
  L-proline + a quinone = (S)-1-pyrroline-5-carboxylate + a quinol + H(+)

Pathway or system: Proline degradation.
